Aminoacyl-tRNA biosynthesis in Yarrowia lipolytica CLIB122
Subsystem of iYali4 (Yarrowia_lipolytica_W29-GEM), a genome-scale metabolic model of Yarrowia lipolytica CLIB122. It holds 31 reactions and 30 genes.

1. alanyl-tRNA synthetase
   ATP + L-alanine + tRNA(Ala) => Ala-tRNA(Ala) + AMP + diphosphate  (cytoplasm)
   Genes: YALI0B04180g

2. amidase
   4-guanidinobutanamide + H2O => 4-guanidinobutanoic acid + ammonium  (cytoplasm)
   Genes: YALI0F23441g

3. arginyl-tRNA synthetase
   ATP + L-arginine + tRNA(Arg) => AMP + Arg-tRNA(Arg) + diphosphate  (cytoplasm)
   Genes: YALI0E17985g

4. arginyl-tRNA synthetase
   ATP + L-arginine + tRNA(Arg), mitchondrial => AMP + Arg-tRNA(Arg) + diphosphate  (mitochondrion)
   Genes: YALI0E17985g

5. Asparaginyl-tRNA synthetase
   ATP + L-asparagine + tRNA(Asn) => AMP + Asn-tRNA(Asn) + diphosphate  (cytoplasm)
   Genes: YALI0E05005g

6. asparaginyl-tRNA synthetase, miotchondrial
   ATP + L-asparagine + tRNA(Asn), mitchondrial => AMP + Asn-tRNA(Asn) + diphosphate  (mitochondrion)
   Genes: YALI0E04939g

7. Aspartyl-tRNA synthetase
   ATP + L-aspartate + tRNA(Asp) => AMP + Asp-tRNA(Asp) + diphosphate  (cytoplasm)
   Genes: YALI0D22264g

8. Aspartyl-tRNA synthetase
   ATP + L-aspartate + tRNA(Asp), mitchondrial => AMP + Asp-tRNA(Asp) + diphosphate  (mitochondrion)
   Genes: YALI0F26433g

9. cysteinyl-tRNA synthetase
   ATP + L-cysteine + tRNA(Cys) => AMP + Cys-tRNA(Cys) + diphosphate  (cytoplasm)
   Genes: YALI0D15268g

10. glutaminyl-tRNA synthetase
   ATP + L-glutamine + tRNA(Gln) => AMP + diphosphate + Gln-tRNA(Gln)  (cytoplasm)
   Genes: YALI0C03674g

11. glycyl-tRNA synthetase
   ATP + L-glycine + tRNA(Gly) => AMP + diphosphate + Gly-tRNA(Gly)  (cytoplasm)
   Genes: YALI0E14597g

12. histidyl-tRNA synthetase
   ATP + L-histidine + tRNA(His) => AMP + diphosphate + His-tRNA(His)  (cytoplasm)
   Genes: YALI0E13123g

13. histidyl-tRNA synthetase
   ATP + L-histidine + tRNA(His), mitchondrial => AMP + diphosphate + His-tRNA(His)  (mitochondrion)
   Genes: YALI0E13123g

14. isoleucyl-tRNA synthetase
   ATP + L-isoleucine + tRNA(Ile) => AMP + diphosphate + Ile-tRNA(Ile)  (cytoplasm)
   Genes: Q0045

15. isoleucyl-tRNA synthetase
   ATP + L-isoleucine + tRNA(Ile), mitchondrial => AMP + diphosphate + Ile-tRNA(Ile)  (mitochondrion)
   Genes: YALI0C10780g

16. leucyl-tRNA synthetase
   ATP + L-leucine + tRNA(Leu) => AMP + diphosphate + Leu-tRNA(Leu)  (cytoplasm)
   Genes: YALI0E24607g

17. leucyl-tRNA synthetase
   ATP + L-leucine + tRNA(Leu), mitchondrial => AMP + diphosphate + Leu-tRNA(Leu)  (mitochondrion)
   Genes: YALI0F02299g

18. lysyl-tRNA synthetase
   ATP + L-lysine + tRNA(Lys) => AMP + diphosphate + Lys-tRNA(Lys)  (cytoplasm)
   Genes: YALI0F16291g

19. lysyl-tRNA synthetase
   ATP + L-lysine + tRNA(Lys), mitchondrial => AMP + diphosphate + Lys-tRNA(Lys)  (mitochondrion)
   Genes: YALI0D23639g

20. phenylalanyl-tRNA synthetase
   ATP + L-phenylalanine + tRNA(Phe) => AMP + diphosphate + Phe-tRNA(Phe)  (cytoplasm)
   Genes: YALI0D16643g and YALI0E22979g

21. phenylalanyl-tRNA synthetase
   ATP + L-phenylalanine + tRNA(Phe), mitchondrial => AMP + diphosphate + Phe-tRNA(Phe)  (mitochondrion)
   Genes: YALI0C18535g

22. prolyl-tRNA synthetase
   ATP + L-proline + tRNA(Pro) => AMP + diphosphate + H+ + Pro-tRNA(Pro)  (cytoplasm)
   Genes: YALI0E05027g

23. seryl-tRNA synthetase
   ATP + L-serine + tRNA(Ser) => AMP + diphosphate + Ser-tRNA(Ser)  (cytoplasm)
   Genes: YALI0B05918g or YALI0F02629g

24. threonyl-tRNA synthetase
   ATP + L-threonine + tRNA(Thr) => AMP + diphosphate + Thr-tRNA(Thr)  (cytoplasm)
   Genes: YALI0A09427g or YALI0F11231g

25. threonyl-tRNA synthetase
   ATP + L-threonine + tRNA(Thr), mitchondrial => AMP + diphosphate + Thr-tRNA(Thr)  (mitochondrion)
   Genes: YALI0A09427g or YALI0F11231g

26. tryptophanyl-tRNA synthetase
   ATP + L-tryptophan + tRNA(Trp) => AMP + diphosphate + Trp-tRNA(Trp)  (cytoplasm)
   Genes: YALI0B08943g

27. tryptophanyl-tRNA synthetase
   ATP + L-tryptophan + tRNA(Trp), mitchondrial => AMP + diphosphate + Trp-tRNA(Trp)  (mitochondrion)
   Genes: YALI0C18425g

28. tyrosyl-tRNA synthetase
   ATP + L-tyrosine + tRNA(Tyr) => AMP + diphosphate + Tyr-tRNA(Tyr)  (cytoplasm)
   Genes: YALI0C15224g

29. tyrosyl-tRNA synthetase
   ATP + L-tyrosine + tRNA(Tyr), mitchondrial => AMP + diphosphate + Tyr-tRNA(Tyr)  (mitochondrion)
   Genes: YALI0E29139g

30. valyl-tRNA synthetase
   ATP + L-valine + tRNA(Val) => AMP + diphosphate + Val-tRNA(Val)  (cytoplasm)
   Genes: YALI0F20218g

31. valyl-tRNA synthetase
   ATP + L-valine + tRNA(Val), mitchondrial => AMP + diphosphate + Val-tRNA(Val)  (mitochondrion)
   Genes: YALI0F20218g

Genes: YALI0B04180g, YALI0F23441g, YALI0E17985g, YALI0E05005g, YALI0E04939g, YALI0D22264g, YALI0F26433g, YALI0D15268g, YALI0C03674g, YALI0E14597g, YALI0E13123g, Q0045, YALI0C10780g, YALI0E24607g, YALI0F02299g, YALI0F16291g, YALI0D23639g, YALI0D16643g, YALI0E22979g, YALI0C18535g, YALI0E05027g, YALI0B05918g, YALI0F02629g, YALI0A09427g, YALI0F11231g, YALI0B08943g, YALI0C18425g, YALI0C15224g, YALI0E29139g, YALI0F20218g